1032071.3 (emmamglass/PATHGENN): Pentose phosphate pathway
Organism: Arcobacter thermotolerans D2610
9 reactions and 12 genes.
The model file names no subsystems; reactions are grouped by the subsystem or pathway that their identifiers have in BiGG, VMH, KEGG or MetaCyc, so a group may be only a fragment of its pathway.
Gene identifiers with a prefix, such as acre:ACRYA_1501, appear to be sequence matches in KEGG and can belong to other species.

reaction | equation | compartment | EC | gene rule | PMID
rxn38273_c: 5-phosphoribose pyrophosphorylase | ATP + ribose-5-phosphate <=> AMP + H+ + PRPP | cytosol | 2.7.6.1 | acre:ACRYA_1501 or bcc:BCc_110 | -
rxn38284_c: 5-phosphoribose isomerase | ribose-5-phosphate <=> D-Ribulose5-phosphate | cytosol | 5.3.1.6 | acre:ACRYA_1568 or pcay:FRD00_24375 | -
rxn38009_c: Phosphogluconate Dehydrogenase (Decarboxylating) | 6-Phospho-D-gluconate + NADP <=> NADPH + CO2 + D-Ribulose5-phosphate | cytosol | 1.1.1.351, 1.1.1.44 | mkr:MKOR_00050 or snu:SPNA45_01674 | -
rxn28146_c: Erythrose-4-Phosphate Epimerase | D-Ribulose5-phosphate <=> D-Xylulose5-phosphate | cytosol | 5.1.3.1 | acre:ACRYA_1078 | -
rxn34273_c: Transketolase | D-Xylulose5-phosphate + alpha-D-Ribose 5-phosphate <=> Glyceraldehyde3-phosphate + Sedoheptulose7-phosphate | cytosol | 2.2.1.1 | acre:ACRYA_1798 | -
rxn27536_c: D-Fructose 6-phosphate:D-glyceraldehyde-3-phosphate glycolaldehyde transferase | D-Xylulose5-phosphate + D-Erythrose4-phosphate <=> 6-O-phosphonato-beta-D-fructofuranose + Glyceraldehyde3-phosphate | cytosol | 2.2.1.1 | acre:ACRYA_1798 | -
rxn33318_c: Transaldolase | Glyceraldehyde3-phosphate + Sedoheptulose7-phosphate <=> D-fructose-6-phosphate + D-Erythrose4-phosphate | cytosol | 2.2.1.2 | acre:ACRYA_1840 | -
rxn34262_c: Phosphoglucomutase | Ribose 1-phosphate <=> alpha-D-Ribose 5-phosphate | cytosol | 5.4.2.2, 5.4.2.7 | acre:ACRYA_0787 or scou:SCORR_v1c07590 | -
rxn27876_c: ATP:(R)-glycerate 2-phosphotransferase | ATP + Glycerate <=> ADP + H+ + 2-Phospho-D-glycerate | cytosol | 2.7.1.-, 2.7.1.165, 2.7.1.31 | tni:TVNIR_3182 | -

Genes: acre:ACRYA_1798, acre:ACRYA_1501, bcc:BCc_110, acre:ACRYA_1568, pcay:FRD00_24375, acre:ACRYA_0787, scou:SCORR_v1c07590, mkr:MKOR_00050, snu:SPNA45_01674, acre:ACRYA_1840, tni:TVNIR_3182, acre:ACRYA_1078